Polyketide sugar unit biosynthesis - Nitratireductor thuwali
KEGG pathway ntu00523
Organism: Nitratireductor thuwali (Prokaryotes > Bacteria > Alphaproteobacteria > Nitratireductor)
Derived from the reference map by orthology, which does not show that the pathway is active here.
Class: Metabolism > Metabolism of terpenoids and polyketides

dTDP-L-Rha biosynthesis, Glc-1P => dTDP-L-Rha (module M00793, complete in this genome)
(1) D-Glucose 1-phosphate => dTDP-glucose. dTTP + D-Glucose 1-phosphate <=> Diphosphate + dTDP-glucose (R02328, EC 2.7.7.24). Catalysed by glucose-1-phosphate thymidylyltransferase: rmlA (NTH_02727).
(2) dTDP-glucose => dTDP-4-oxo-6-deoxy-D-glucose. dTDP-glucose <=> dTDP-4-oxo-6-deoxy-D-glucose + H2O (R06513, EC 4.2.1.46). Catalysed by dTDP-glucose 4,6-dehydratase: rffG (NTH_02725), strE_2 (NTH_03123).
(3) dTDP-4-oxo-6-deoxy-D-glucose <=> dTDP-4-dehydro-beta-L-rhamnose (R06514, EC 5.1.3.13). Catalysed by dTDP-4-dehydrorhamnose 3,5-epimerase: rmlC (NTH_02726).
(4) dTDP-4-dehydro-beta-L-rhamnose => dTDP-L-rhamnose. dTDP-L-rhamnose + NADP+ <=> dTDP-4-dehydro-beta-L-rhamnose + NADPH + H+ (R02777, EC 1.1.1.133). Catalysed by dTDP-4-dehydrorhamnose reductase: rfbD (NTH_02724).

Further reactions
  dTDP-6-deoxy-beta-L-talose <=> dTDP-L-rhamnose (R10279, EC 5.1.3.25). Catalysed by dTDP-L-rhamnose 4-epimerase: wbiB (NTH_01212).

Modules complete in this genome
  dTDP-L-Rha biosynthesis, Glc-1P => dTDP-L-Rha (M00793)
